GMP biosynthesis via salvage pathway in Apilactobacillus bombintestini

Class: Purine metabolism. Proteins placed by automatic annotation (unreviewed entries).

Sub-pathway: GMP from guanine
Step 1 of 1: hypoxanthine phosphoribosyltransferase (EC 2.4.2.8). Genes: hpt (D7I45_05380, A0A387ASK6)
  IMP + diphosphate = hypoxanthine + 5-phospho-alpha-D-ribose 1-diphosphate [RHEA:17973]
  GMP + diphosphate = guanine + 5-phospho-alpha-D-ribose 1-diphosphate [RHEA:25424]
